Organism: Actinomadura syzygii. Proteins placed by automatic annotation (unreviewed entries).

Sub-pathway: (S)-malate from isocitrate
Step 2 of 2: malate synthase (EC 2.3.3.9). Genes: FXF65_26395 (A0A5D0U3N3)
  glyoxylate + acetyl-CoA + H2O = (S)-malate + CoA + H(+) [RHEA:18181]

Pathway: glyoxylate cycle (carbohydrate metabolism) in Actinomadura syzygii.
